# Cobalamin transport and metabolism - Candidatus Parvibacillus calidus
KEGG pathway pcau04980
Organism: Candidatus Parvibacillus calidus (Prokaryotes > Bacteria > Bacteroidota > Parvibacillus)
Projected from a reference pathway through KEGG orthologs, so not all of it need apply to this organism.
Only part of this genome's gene assignments is listed here.
Class: Organismal Systems > Digestive system

Interactions and regulation (reference wiring, genes placed by orthology):
* Key: -> activation, -| inhibition, => induced expression, =| repressed expression, --- binding, -+- dissociation, ..> indirect effect, -/- lost interaction, ... state change.
* Cobamide coenzyme -> scpA
* Cobamide coenzyme --- meaB
* meaB --- scpA

Genes:
* metH (HWD63_00970): 5-methyltetrahydrofolate--homocysteine methyltransferase [K00548; EC 2.1.1.13]
* scpA (HWD63_10535): methylmalonyl-CoA mutase [K01847; EC 5.4.99.2]
* meaB (HWD63_06520): GTPase [K07588; EC 3.6.5.-]
